External stimuli response > pathogen > defense mechanisms > defensin activities > defensin (PDF2)
Carica papaya, MapMan bin assignment (PLAZA 5.0)

Identifier: 26.9.3.2.2
Parent bin: External stimuli response > pathogen > defense mechanisms > defensin activities

Genes assigned to this bin (2):
- Cpa.g.sc138.21
- Cpa.g.sc2.96
